Pathway: Carotenoid biosynthesis - Candidatus Chlorohelix allophototropha
KEGG pathway call00906
Organism: Candidatus Chlorohelix allophototropha (Prokaryotes > Bacteria > Chloroflexota > Chlorohelix)
Projected from a reference pathway through KEGG orthologs, so not all of it need apply to this organism.
Class: Metabolism > Metabolism of terpenoids and polyketides

[Lycopene biosynthesis, geranylgeranyl-PP => lycopene (module M00097, complete in this genome)]
1) Geranylgeranyl diphosphate => Prephytoene diphosphate. 2 Geranylgeranyl diphosphate <=> Diphosphate + Prephytoene diphosphate (R02065, EC 2.5.1.32). Catalysed by 15-cis-phytoene synthase: OZ401_004422.
2) Prephytoene diphosphate => 15-cis-Phytoene. Prephytoene diphosphate <=> Diphosphate + 15-cis-Phytoene (R04218, EC 2.5.1.32). Catalysed by 15-cis-phytoene synthase: OZ401_004422.
3) 15-cis-Phytoene => 15,9'-dicis-Phytofluene. Reaction R09653. No gene is listed for this step.
4) 15,9'-dicis-Phytofluene => 9,15,9'-tricis-zeta-Carotene. Reaction R09654. No gene is listed for this step.
5) 9,15,9'-tricis-zeta-Carotene => 9,9'-dicis-zeta-Carotene. Reaction R09655. No gene is listed for this step.
6) 9,9'-dicis-zeta-Carotene => 7,9,9'-tricis-Neurosporene. Reaction R09656. No gene is listed for this step.
7) 7,9,9'-tricis-Neurosporene => 7,9,7',9'-tetracis-Lycopene. Reaction R09658. No gene is listed for this step.
8) 7,9,7',9'-tetracis-Lycopene => Lycopene. Reaction R07512. No gene is listed for this step.
9) From the product of step 2: 15-cis-Phytoene => all-trans-Phytofluene. 15-cis-Phytoene + Acceptor <=> all-trans-Phytofluene + Reduced acceptor (R09692, EC 1.3.99.28, 1.3.99.29, 1.3.99.31). Catalysed by phytoene desaturase: OZ401_003137.
10) all-trans-Phytofluene => all-trans-zeta-Carotene. all-trans-Phytofluene + Acceptor <=> all-trans-zeta-Carotene + Reduced acceptor (R04787, EC 1.3.99.28, 1.3.99.29, 1.3.99.31). Catalysed by phytoene desaturase: OZ401_003137.
11) all-trans-zeta-Carotene => all-trans-Neurosporene. all-trans-zeta-Carotene + Reduced acceptor + Oxygen <=> all-trans-Neurosporene + 2 H2O + Acceptor (R04798, EC 1.3.99.26, 1.3.99.28, 1.3.99.31). Catalysed by phytoene desaturase: OZ401_003137.
12) all-trans-Neurosporene => Lycopene. all-trans-Neurosporene + Reduced acceptor + Oxygen <=> Lycopene + Acceptor + 2 H2O (R04800, EC 1.3.99.26, 1.3.99.31). Catalysed by phytoene desaturase: OZ401_003137.

[Zeaxanthin biosynthesis, lycopene => beta-carotene => zeaxanthin (module M01045, partly present)]
1) Lycopene <=> gamma-Carotene (R05341, EC 5.5.1.19). Catalysed by lycopene beta-cyclase: OZ401_002211; lycopene cyclase CruA: OZ401_000201.
2) gamma-Carotene <=> beta-Carotene (R03824, EC 5.5.1.19). Catalysed by lycopene beta-cyclase: OZ401_002211; lycopene cyclase CruA: OZ401_000201.
3) beta-Carotene => beta-Cryptoxanthin. Reaction R07558. No gene is listed for this step.
4) beta-Cryptoxanthin => Zeaxanthin. Reaction R07559. No gene is listed for this step.

[Further reactions]
* 4,4'-Diaponeurosporen-4-al => 4,4'-Diaponeurosporenic acid. 4,4'-Diaponeurosporen-4-al + Reduced acceptor + Oxygen <=> 4,4'-Diaponeurosporenic acid + Acceptor + H2O (R09728, EC 1.2.99.-). Catalysed by diapolycopene oxygenase: crtI (OZ401_002403).
* delta-Carotene <=> alpha-Carotene (R06962, EC 5.5.1.19). Catalysed by lycopene beta-cyclase: OZ401_002211.
* Prephytoene diphosphate => 15-cis-Phytoene. Prephytoene diphosphate <=> all-trans-Phytoene + Diphosphate (R07270, EC 2.5.1.32). Catalysed by 15-cis-phytoene synthase: OZ401_004422.
* all-trans-Neurosporene <=> beta-Zeacarotene (R04801, EC 5.5.1.19). Catalysed by lycopene beta-cyclase: OZ401_002211.
* beta-Zeacarotene <=> 7,8-Dihydro-beta-carotene (R07856, EC 5.5.1.19). Catalysed by lycopene beta-cyclase: OZ401_002211.
* 4,4'-Diaponeurosporene => 4,4'-Diaponeurosporenic acid. 4,4'-Diaponeurosporene + 3 Reduced acceptor + 3 Oxygen <=> 4,4'-Diaponeurosporenic acid + 3 Acceptor + 4 H2O (R07654). Catalysed by diapolycopene oxygenase: crtI.
* 4,4'-Diapolycopene => 4,4'-Diapolycopenedial. 4,4'-Diapolycopene + 4 Reduced acceptor + 4 Oxygen <=> 4,4'-Diapolycopenedial + 4 Acceptor + 6 H2O (R09671, EC 1.14.99.44). Catalysed by diapolycopene oxygenase: crtI.
* gamma-Carotene => Chlorobactene. gamma-Carotene + 2 Acceptor <=> Chlorobactene + 2 Reduced acceptor (R07541, EC 1.3.99.39). Catalysed by carotenoid phi-ring synthase / carotenoid chi-ring synthase: OZ401_002152.
* beta-Carotene => beta-Isorenieratene. beta-Carotene + 2 Acceptor <=> beta-Isorenieratene + 2 Reduced acceptor (R07857, EC 1.3.99.39). Catalysed by carotenoid phi-ring synthase / carotenoid chi-ring synthase: OZ401_002152.
* beta-Isorenieratene => Isorenieratene. beta-Isorenieratene + 2 Acceptor <=> Isorenieratene + 2 Reduced acceptor (R07858, EC 1.3.99.39). Catalysed by carotenoid phi-ring synthase / carotenoid chi-ring synthase: OZ401_002152.

[Modules complete in this genome]
* Lycopene biosynthesis, geranylgeranyl-PP => lycopene (M00097)
